Lipoate biosynthesis in Turneriella parva DSM 21527

Genome GCF_000266885.1 (Spirochaetota); 3 of 3 orthologous groups present.

- LipA, Lipoate synthase (COG0320; EC 2.8.1.8): TURPA_RS06755 (WP_014802546.1, 295 aa)
- LipB, Lipoate-protein ligase B (COG0321; EC 2.3.1.181): TURPA_RS22315 (WP_169314430.1, 323 aa)
- LplA, Lipoate-protein ligase A (COG0095; EC 6.3.1.20): TURPA_RS22070 (WP_014804004.1, 241 aa)
